# Vesicle trafficking > clathrin coated vesicle (CCV) machinery > AP-1 trans-Golgi network cargo adaptor complex > AP1/2B large beta subunit

Organism: Ostreococcus lucimarinus
Source: MapMan bin assignment (Mercator4 X4, Ensembl Plants 39)

Genes assigned to this bin (1):
- Bad (Beta adaptin-like protein)

Identifier: 22.1.2.2
Parent bin: Vesicle trafficking > clathrin coated vesicle (CCV) machinery > AP-1 trans-Golgi network cargo adaptor complex
